Organism: Aspergillus transmontanensis. Proteins placed by automatic annotation (unreviewed entries).

Sub-pathway: dehydro-D-arabinono-1,4-lactone from D-arabinose
Step 2 of 2: D-arabinono-1,4-lactone oxidase (EC 1.1.3.37). Genes: BDV41DRAFT_583179 (A0A5N6VDJ0)
  D-arabinono-1,4-lactone + O2 = dehydro-D-arabinono-1,4-lactone + H2O2 + H(+) [RHEA:23756]

Not placed at a step:
Other members. Genes: BDV41DRAFT_389393 (A0A5N6VPU4)

Pathway: D-erythroascorbate biosynthesis (cofactor biosynthesis) in Aspergillus transmontanensis.
